L-lysine degradation via saccharopine pathway in Deinococcus cavernae

Class: Amino-acid degradation. Proteins placed by automatic annotation (unreviewed entries).

Sub-pathway: glutaryl-CoA from L-lysine
Step 6 of 6: dihydrolipoyllysine-residue succinyltransferase (EC 2.3.1.61). Genes: odhB (D3875_12495, A0A418V841)
  N(6)-[(R)-dihydrolipoyl]-L-lysyl-[protein] + succinyl-CoA = N(6)-[(R)-S(8)-succinyldihydrolipoyl]-L-lysyl-[protein] + CoA [RHEA:15213]
